Propanoate metabolism in Halomonas campaniensis LS21
Subsystem of AGORA2 Halomonas campaniensis LS21, a genome-scale metabolic model of Halomonas campaniensis LS21, version 2.01. It holds 8 reactions and 15 genes.
Reactions are grouped by the subsystem they have in other AGORA2 strains.

1. Acetoacetyl Coenzyme A:Acetate Coa-Transferase (AACOAT), EC 6.2.1.16
   Acetoacetate + ATP + Coenzyme A => Acetoacetyl-CoA + AMP + Diphosphate  (cytoplasm)
   Genes: FF32_RS16535 or (unknown gene and (FF32_RS10585 or FF32_RS09855 or FF32_RS12120 or FF32_RS11920 or FF32_RS16535))

2. Acetate Coenzyme A Ligase (ADP-Forming) (ACCOAL), EC 6.2.1.13
   ATP + Coenzyme A + Propionate => ADP + hydrogenphosphate + Propanoyl-CoA  (cytoplasm)
   Genes: (FF32_RS14355 or FF32_RS02200) and unknown gene

3. 2-Methylcitrate Synthase (MCITS), EC 2.3.3.5
   Water + Oxaloacetate + Propanoyl-CoA => 2-methylcitrate(3-) + Coenzyme A + proton  (cytoplasm)
   Genes: FF32_RS11770

4. 2-methylcitrate dehydratase (MCITD), EC 4.2.1.79
   2-methylcitrate(3-) => (Z)-but-2-ene-1,2,3-tricarboxylate + Water  (cytoplasm)
   Genes: FF32_RS11775

5. 2-Methylisocitrate Dehydratase (MICITDr), EC 4.2.1.99
   (Z)-but-2-ene-1,2,3-tricarboxylate + Water <=> (2S,3R)-3-hydroxybutane-1,2,3-tricarboxylate  (cytoplasm)
   Genes: FF32_RS13890

6. methylisocitrate lyase (MCITL2), EC 4.1.3.30
   (2S,3R)-3-hydroxybutane-1,2,3-tricarboxylate <=> Pyruvate + Succinate  (cytoplasm)
   Genes: FF32_RS11765

7. Phosphate acetyltransferase (PTA2), EC 2.3.1.8
   hydrogenphosphate + Propanoyl-CoA => Coenzyme A + Propanoyl phosphate  (cytoplasm)
   Genes: FF32_RS10345 or FF32_RS15845

8. Propionate kinase (PPAKr), EC 2.7.2.1
   ADP + Propanoyl phosphate <=> ATP + Propionate  (cytoplasm)
   Genes: FF32_RS10350 or FF32_RS15840